EMBL GEMs Nitratireductor basaltis UMTGB225: Transport, Outer Membrane Porin
Organism: Nitratireductor basaltis UMTGB225
76 reactions and 3 genes.
The model file names no subsystems; reactions are grouped by the subsystem or pathway that their identifiers have in BiGG, VMH, KEGG or MetaCyc, so a group may be only a fragment of its pathway.

1. (R)-Propane-1,2-diol transport via diffusion (extracellular to periplasm)
   (R)-Propane-1,2-diol [extracellular space] <=> (R)-Propane-1,2-diol [periplasm]

2. 23cAMP transport via diffusion (extracellular to periplasm)
   2',3'-Cyclic AMP [extracellular space] <=> 2',3'-Cyclic AMP [periplasm]

3. 23cCMP transport via diffusion (extracellular to periplasm)
   2',3'-Cyclic CMP [extracellular space] <=> 2',3'-Cyclic CMP [periplasm]

4. 23cGMP transport via diffusion (extracellular to periplasm)
   2',3'-Cyclic GMP [extracellular space] <=> 2',3'-Cyclic GMP [periplasm]

5. 23cUMP transport via diffusion (extracellular to periplasm)
   2',3'-Cyclic UMP [extracellular space] <=> 2',3'-Cyclic UMP [periplasm]

6. Acetate transport via diffusion (extracellular to periplasm)
   Acetate [extracellular space] <=> Acetate [periplasm]
   Genes: WP_036480983.1

7. L-alanine transport via diffusion (extracellular to periplasm)
   L-Alanine [extracellular space] <=> L-Alanine [periplasm]

8. Allantoin transport via diffusion (extracellular to periplasm)
   Allantoin [extracellular space] <=> Allantoin [periplasm]

9. Arsenite transport via diffusion (extracellular to periplasm)
   Arsenite [extracellular space] <=> Arsenite [periplasm]

10. L-aspartate transport via diffusion (extracellular to periplasm)
   L-Aspartate [extracellular space] <=> L-Aspartate [periplasm]

11. Butyrate transport via diffusion (extracellular to periplasm)
   Butyrate (n-C4:0) [extracellular space] <=> Butyrate (n-C4:0) [periplasm]
   Genes: WP_036480983.1

12. Calcium (Ca+2) transport via diffusion (extracellular to periplasm), EC 3.6.3.8
   Calcium [extracellular space] <=> Calcium [periplasm]
   Genes: WP_036480983.1

13. Cadmium (Cd+2) transport via diffusion (extracellular to periplasm)
   Cadmium [extracellular space] <=> Cadmium [periplasm]
   Genes: WP_036480983.1

14. Choline transport via diffusion (extracellular to periplasm)
   Choline [extracellular space] <=> Choline [periplasm]

15. Chloride (Cl-1) transport via diffusion (extracellular to periplasm)
   Chloride [extracellular space] <=> Chloride [periplasm]
   Genes: WP_036480983.1

16. CO2 transport via diffusion (extracellular to periplasm)
   CO2 [extracellular space] <=> CO2 [periplasm]
   Genes: WP_036480983.1

17. Cobalt (Co+2) transport via diffusion (extracellular to periplasm)
   Co2+ [extracellular space] <=> Co2+ [periplasm]
   Genes: WP_036480983.1

18. Copper (Cu+2) transport via diffusion (extracellular to periplasm)
   Cu2+ [extracellular space] <=> Cu2+ [periplasm]
   Genes: WP_036480983.1

19. Copper (Cu+1) transport via diffusion (extracellular to periplasm)
   Cu+ [extracellular space] <=> Cu+ [periplasm]
   Genes: WP_036480983.1

20. D-arabinose transport via diffusion (extracellular to periplasm)
   D Arabinose [extracellular space] <=> D Arabinose [periplasm]
   Genes: WP_036482232.1

21. Decanoate transport via diffusion (extracellular to periplasm)
   Decanoate (n-C10:0) [extracellular space] <=> Decanoate (n-C10:0) [periplasm]

22. Ethanol transport via diffusion (extracellular to periplasm)
   Ethanol [extracellular space] <=> Ethanol [periplasm]
   Genes: WP_036480983.1

23. Iron (II) transport via diffusion (extracellular to periplasm)
   Fe2+ [extracellular space] <=> Fe2+ [periplasm]
   Genes: WP_036480983.1

24. Iron (III) transport via diffusion (extracellular to periplasm)
   Fe3+ [extracellular space] <=> Fe3+ [periplasm]
   Genes: WP_036480983.1

25. Formamide transport via diffusion extracellular to periplasm
   Formamide [extracellular space] <=> Formamide [periplasm]

26. Formate transport via diffusion (extracellular to periplasm)
   Formate [extracellular space] <=> Formate [periplasm]
   Genes: WP_036480983.1

27. Glycero-3-phosphocholine transport via diffusion (extracellular to periplasm)
   Sn-Glycero-3-phosphocholine [extracellular space] <=> Sn-Glycero-3-phosphocholine [periplasm]

28. D-galacturonate transport via diffusion (extracellular to periplasm)
   D-Galacturonate [extracellular space] <=> D-Galacturonate [periplasm]
   Genes: WP_036480983.1

29. Glucose transport via diffusion (extracellular to periplasm)
   D-Glucose [extracellular space] <=> D-Glucose [periplasm]

30. D-glucuronat transport via diffusion (extracellular to periplasm)
   D-Glucuronate [extracellular space] <=> D-Glucuronate [periplasm]
   Genes: WP_036480983.1

31. Glycine betaine transport via diffusion (extracellular to periplasm)
   Glycine betaine [extracellular space] <=> Glycine betaine [periplasm]

32. Glycerol-2-phosphate transport via diffusion (extracellular to periplasm)
   Glycerol 2-phosphate [extracellular space] <=> Glycerol 2-phosphate [periplasm]

33. Glycerol transport via diffusion (extracellular to periplasm)
   Glycerol [extracellular space] <=> Glycerol [periplasm]
   Genes: WP_036480983.1

34. Glycine transport via diffusion (extracellular to periplasm)
   Glycine [extracellular space] <=> Glycine [periplasm]

35. Glutathione transport via diffusion (extracellular to periplasm)
   Reduced glutathione [extracellular space] <=> Reduced glutathione [periplasm]

36. H2O transport via diffusion (extracellular to periplasm)
   H2O [extracellular space] <=> H2O [periplasm]
   Genes: WP_036480983.1 or WP_036486036.1 (can also be spontaneous)

37. H2s transport via diffusion (extracellular to periplasm)
   Hydrogen sulfide [extracellular space] <=> Hydrogen sulfide [periplasm]

38. Hydrogen transport via diffusion (extracellular to periplasm)
   H2 [extracellular space] <=> H2 [periplasm]
   Genes: WP_036480983.1

39. Mercury (Hg+2) transport via diffusion (extracellular to periplasm)
   Hg2+ [extracellular space] <=> Hg2+ [periplasm]

40. L-histidine transport via diffusion (extracellular to periplasm)
   L-Histidine [extracellular space] <=> L-Histidine [periplasm]

41. Proton transport via diffusion (extracellular to periplasm)
   H+ [extracellular space] <=> H+ [periplasm]
   Genes: WP_036480983.1

42. Hypoxanthine transport via diffusion (extracellular to periplasm)
   Hypoxanthine [extracellular space] <=> Hypoxanthine [periplasm]
   Genes: WP_036480983.1

43. L-isoleucine transport via diffusion (extracellular to periplasm)
   L-Isoleucine [extracellular space] <=> L-Isoleucine [periplasm]
   Genes: WP_036480983.1

44. Potassium transport via diffusion (extracellular to periplasm)
   Potassium [extracellular space] <=> Potassium [periplasm]
   Genes: WP_036480983.1

45. L-leucine transport via diffusion (extracellular to periplasm)
   L-Leucine [extracellular space] <=> L-Leucine [periplasm]
   Genes: WP_036480983.1

46. L-lysine transport via diffusion (extracellular to periplasm)
   L-Lysine [extracellular space] <=> L-Lysine [periplasm]
   Genes: WP_036480983.1

47. Methanol transport via diffusion (extracellular to periplasm)
   Methanol [extracellular space] <=> Methanol [periplasm]
   Genes: WP_036480983.1

48. L-methionine transport via diffusion (extracellular to periplasm)
   L-Methionine [extracellular space] <=> L-Methionine [periplasm]

49. Magnesium (Mg+2) transport via diffusion (extracellular to periplasm)
   Magnesium [extracellular space] <=> Magnesium [periplasm]
   Genes: WP_036480983.1

50. Manganese (Mn+2) transport via diffusion (extracellular to periplasm)
   Mn2+ [extracellular space] <=> Mn2+ [periplasm]
   Genes: WP_036480983.1

51. Molybdate transport via diffusion (extracellular to periplasm)
   Molybdate [extracellular space] <=> Molybdate [periplasm]
   Genes: WP_036480983.1

52. Sodium transport via diffusion (extracellular to periplasm)
   Sodium [extracellular space] <=> Sodium [periplasm]
   Genes: WP_036480983.1

53. Ammonia transport via diffusion (extracellular to periplasm)
   Ammonium [extracellular space] <=> Ammonium [periplasm]
   Genes: WP_036480983.1 (can also be spontaneous)

54. Nickel transport via diffusion (extracellular to periplasm)
   Nickel [extracellular space] <=> Nickel [periplasm]
   Genes: WP_036480983.1

55. Nitrite transport via diffusion (extracellular to periplasm)
   Nitrite [extracellular space] <=> Nitrite [periplasm]
   Genes: WP_036480983.1

56. Nitrate transport via diffusion (extracellular to periplasm)
   Nitrate [extracellular space] <=> Nitrate [periplasm]
   Genes: WP_036480983.1

57. Octanoate transport via diffusion (extracellular to periplasm)
   Octanoate (n-C8:0) [extracellular space] <=> Octanoate (n-C8:0) [periplasm]

58. Phenethylacetaldehyde transport via diffusion (extracellular to periplasm)
   Phenylacetaldehyde [extracellular space] <=> Phenylacetaldehyde [periplasm]

59. Phosphate transport via diffusion (extracellular to periplasm)
   Phosphate [extracellular space] <=> Phosphate [periplasm]
   Genes: WP_036480983.1

60. Propionate transport via diffusion
   Propionate (n-C3:0) [extracellular space] <=> Propionate (n-C3:0) [periplasm]
   Genes: WP_036480983.1

61. L-Prolinylglycine transport via diffusion (extracellular to periplasm)
   L-Prolinylglycine [extracellular space] <=> L-Prolinylglycine [periplasm]

62. L-proline transport via diffusion (extracellular to periplasm)
   L-Proline [extracellular space] <=> L-Proline [periplasm]

63. Putrescine transport via diffusion (extracellular to periplasm)
   Putrescine [extracellular space] <=> Putrescine [periplasm]

64. Pyruvate transport via diffusion (extracellular to periplasm)
   Pyruvate [extracellular space] <=> Pyruvate [periplasm]
   Genes: WP_036480983.1

65. Ribose transport via diffusion (extracellular to periplasm)
   D-Ribose [extracellular space] <=> D-Ribose [periplasm]

66. Sulfite transport via diffusion (extracellular to periplasm)
   Sulfite [extracellular space] <=> Sulfite [periplasm]
   Genes: WP_036480983.1

67. Sulfate transport via diffusion (extracellular to periplasm)
   Sulfate [extracellular space] <=> Sulfate [periplasm]
   Genes: WP_036480983.1

68. Sucrose transport transport via diffusion (extracellular to periplasm)
   Sucrose [extracellular space] <=> Sucrose [periplasm]

69. L-threonine transport via diffusion (extracellular to periplasm)
   L-Threonine [extracellular space] <=> L-Threonine [periplasm]

70. Thiosulfate transport via diffusion (extracellular to periplasm)
   Thiosulfate [extracellular space] <=> Thiosulfate [periplasm]
   Genes: WP_036480983.1

71. L-tyrosine transport via diffusion (extracellular to periplasm)
   L-Tyrosine [extracellular space] <=> L-Tyrosine [periplasm]

72. Urea transport via diffusion (extracellular to periplasm)
   Urea [extracellular space] <=> Urea [periplasm]

73. L-valine transport via diffusion (extracellular to periplasm)
   L-Valine [extracellular space] <=> L-Valine [periplasm]
   Genes: WP_036480983.1

74. D-xylose transport via diffusion (extracellular to periplasm)
   D-Xylose [extracellular space] <=> D-Xylose [periplasm]

75. L-xylulose transport via diffusion (extracellular to periplasm)
   L-Xylulose [extracellular space] <=> L-Xylulose [periplasm]

76. Zinc (Zn+2) transport via diffusion (extracellular to periplasm)
   Zinc [extracellular space] <=> Zinc [periplasm]
   Genes: WP_036480983.1

Genes: WP_036480983.1, WP_036482232.1, WP_036486036.1